Organism: Solanum tuberosum
Source: MapMan bin assignment (Mercator4 v7, UniTato)

Genes assigned to this bin (2):
- Soltu.DM.02G007510
- Soltu.DM.01G017630

MapMan bin: Chromatin organisation > chromatin structure > structure modulation > chromatin architectural modulator *(PNET2)
Identifier: 11.1.3.6
Parent bin: Chromatin organisation > chromatin structure > structure modulation
